Organism: Secale cereale
Source: MapMan bin assignment (PLAZA 5.0)

Genes assigned to this bin (2):
- GWHGASIY029484
- GWHGASIY038841

MapMan bin: Cell cycle organisation > mitosis and meiosis > metaphase to anaphase transition > Anaphase-Promoting Complex/Cyclosome (APC/C)-dependent ubiquitination > APC/C E3 ubiquitin protein ligase complex > catalytic core subcomplex > component APC11
Identifier: 13.3.3.1.1.3.3
Parent bin: Cell cycle organisation > mitosis and meiosis > metaphase to anaphase transition > Anaphase-Promoting Complex/Cyclosome (APC/C)-dependent ubiquitination > APC/C E3 ubiquitin protein ligase complex > catalytic core subcomplex
